One subsystem of Gut microbiome atlas model msp_0650, a genome-scale metabolic model of unclassified Agathobaculum (metagenomic species pangenome msp_0650): 5 reactions.
The model file names no subsystems; reactions are grouped by the subsystem or pathway that their identifiers have in BiGG, VMH, KEGG or MetaCyc, so a group may be only a fragment of its pathway.

reaction | equation | compartment | EC | gene rule | PMID
rxn02969 | O2 + 4-Chlorocatechol => 2 H+ + 3-Chloro-cis,cis-muconate | cytosol | 1.13.11.1 | - | -
Chloroacetic acid halidohydrolase | H2O + Chloroacetic acid <=> H+ + Cl- + Glycolate | cytosol | 3.8.1.2, 3.8.1.3 | - | -
rxn03706 | O2 + 4-Chlorocatechol => H+ + 5-Chloro-2-hydroxymuconic semialdehyde | cytosol | 1.13.11.2 | - | -
catechol:oxygen 1,2-oxidoreductase | O2 + 3,4,6-Trichlorocatechol => 2 H+ + 2,3,5-Trichloro-cis,cis-muconate | cytosol | 1.13.11.1 | - | -
catechol:oxygen 1,2-oxidoreductase | O2 + 3-Chlorocatechol => 2 H+ + 2-Chloro-cis,cis-muconate | cytosol | 1.13.11.1 | - | -

Subsystem: Chlorocyclohexane and chlorobenzene degradation